EMBL GEMs Lactobacillus koreensis 26 25: Fatty Acid Metabolism
Organism: Lactobacillus koreensis 26 25
3 reactions.
The model file names no subsystems; reactions are grouped by the subsystem or pathway that their identifiers have in BiGG, VMH, KEGG or MetaCyc, so a group may be only a fragment of its pathway.

- 4 H+ + Hexadecanoate (n-C16:0) + Malonyl-CoA + 3 NADPH + O2 → CO2 + CoA + 3 H2O + 3 NADP+ + Octadecenoate (n-C18:1) in the cytosol. Fatty acid synthase  n C181, no gene assigned.
- H2O + Phosphatidyl 1D myo inositol → 1,2-Diacyl-sn-glycerol (dihexadecanoyl, n-C16:0) + H+ + 1D-myo-Inositol 1-phosphate in the cytosol. PLCD, no gene assigned.
- H2O + Phosphatidylethanolamine (dioctadecanoyl, n-C18:0) → 2-Acyl-sn-glycero-3-phosphoethanolamine (n-C18:0) + H+ + Octadecanoate (n-C18:0) in the cytosol. PLIPA1E180 (EC 3.1.1.32), no gene assigned.